Tetrahydrofolate interconversion in Psychrobacter nivimaris

Class: One-carbon metabolism. Proteins placed by automatic annotation (unreviewed entries).

Member: glycine hydroxymethyltransferase (EC 2.1.2.1). Genes: glyA (FQV37_2453, A0A6N7BZJ6)
  (6R)-5,10-methylene-5,6,7,8-tetrahydrofolate + glycine + H2O = (6S)-5,6,7,8-tetrahydrofolate + L-serine [RHEA:15481]
Member: methylenetetrahydrofolate reductase (NADH) (EC 1.5.1.54); methylenetetrahydrofolate reductase [NAD(P)H] (EC 1.5.1.20). Genes: FQV37_1270 (A0A6N7C0F7)
  (6S)-5-methyl-5,6,7,8-tetrahydrofolate + NAD(+) = (6R)-5,10-methylene-5,6,7,8-tetrahydrofolate + NADH + H(+) [RHEA:19821]
Member: methylenetetrahydrofolate dehydrogenase (NADP(+)) (EC 1.5.1.5); methenyltetrahydrofolate cyclohydrolase (EC 3.5.4.9). Genes: folD (FQV37_258, A0A6N7C2M8)
  (6R)-5,10-methylene-5,6,7,8-tetrahydrofolate + NADP(+) = (6R)-5,10-methenyltetrahydrofolate + NADPH [RHEA:22812]
  (6R)-5,10-methenyltetrahydrofolate + H2O = (6R)-10-formyltetrahydrofolate + H(+) [RHEA:23700]
